A KEGG organism pathway
Organism: Macaca thibetana thibetana (Pere David's macaque) (Eukaryotes > Animals > Mammals > Primates)
Genes are placed on KEGG's reference pathway by orthology. The organism may not use every step.

[Genes]
* 126951561: carbonyl reductase 1 [K00079; EC 1.1.1.184, 1.1.1.189, 1.1.1.197]
* NAT1 (126961452): arylamine N-acetyltransferase [K00622; EC 2.3.1.5]
* 126961453: arylamine N-acetyltransferase [K00622; EC 2.3.1.5]
* 126932167: glucuronosyltransferase [K00699; EC 2.4.1.17]
* 126933130: glucuronosyltransferase [K00699; EC 2.4.1.17]
* 126933131: glucuronosyltransferase [K00699; EC 2.4.1.17]
* UGT2A1 (126955122): glucuronosyltransferase [K00699; EC 2.4.1.17]
* 126955126: glucuronosyltransferase [K00699; EC 2.4.1.17]
* 126955127: glucuronosyltransferase [K00699; EC 2.4.1.17]
* 126955129: glucuronosyltransferase [K00699; EC 2.4.1.17]
* UGT2B4 (126955130): glucuronosyltransferase [K00699; EC 2.4.1.17]
* UGT2A3 (126955131): glucuronosyltransferase [K00699; EC 2.4.1.17]
* 126929522: glutathione S-transferase theta-4-like [K00799; EC 2.5.1.18]
* GSTT2B (126929523): glutathione S-transferase theta-2B [K00799; EC 2.5.1.18]
* 126929524: glutathione S-transferase theta-4 [K00799; EC 2.5.1.18]
* 126929525: glutathione S-transferase theta-1 isoform X1 [K00799; EC 2.5.1.18]
* 126930060: glutathione S-transferase Mu 1 isoform X1 [K00799; EC 2.5.1.18]
* GSTM3 (126930154): glutathione S-transferase Mu 3 [K00799; EC 2.5.1.18]
* 126930168: glutathione S-transferase Mu 5 [K00799; EC 2.5.1.18]
* MGST1 (126931359): microsomal glutathione S-transferase 1 [K00799; EC 2.5.1.18]
* MGST3 (126941935): microsomal glutathione S-transferase 3 [K00799; EC 2.5.1.18]
* 126946285: glutathione S-transferase omega-1-like [K00799; EC 2.5.1.18]
* 126952227: glutathione S-transferase A1-like [K00799; EC 2.5.1.18]
* 126953690: glutathione S-transferase A1 isoform X1 [K00799; EC 2.5.1.18]
* 126953691: glutathione S-transferase A4 [K00799; EC 2.5.1.18]
* 126953692: glutathione S-transferase A4-like [K00799; EC 2.5.1.18]
* MGST2 (126954620): microsomal glutathione S-transferase 2 isoform X1 [K00799; EC 2.5.1.18]
* GSTO1 (126963047): glutathione S-transferase omega-1 [K00799; EC 2.5.1.18]
* GSTO2 (126963049): glutathione S-transferase omega-2 [K00799; EC 2.5.1.18]
* EPHX1 (126937150): epoxide hydrolase 1 [K01253; EC 3.3.2.9]
* HPGDS (126955635): prostaglandin-H2 D-isomerase / glutathione transferase [K04097; EC 5.3.99.2, 2.5.1.18]
* 126960000: cytochrome P450 family 1 subfamily A1 [K07408; EC 1.14.14.1]
* 126959999: cytochrome P450 family 1 subfamily A2 [K07409; EC 1.14.14.1]
* 126933548: cytochrome P450 family 1 subfamily B1 [K07410; EC 1.14.14.1]
* 126962035: cytochrome P450 family 2 subfamily C [K07413; EC 1.14.14.1]
* 126962036: cytochrome P450 family 2 subfamily C [K07413; EC 1.14.14.1]
* 126963293: cytochrome P450 family 2 subfamily E1 [K07415; EC 1.14.14.-]
* 126963295: cytochrome P450 family 2 subfamily E1 [K07415; EC 1.14.14.-]
* SULT2A1 (126943497): bile-salt sulfotransferase [K11822; EC 2.8.2.14]
* PTGS2 (126950108): prostaglandin-endoperoxide synthase 2 [K11987; EC 1.14.99.1]
* GSTK1 (126951068): glutathione S-transferase kappa 1 [K13299; EC 2.5.1.18]
* HSD11B1L (126942731): corticosteroid 11-beta-dehydrogenase isozyme 1 [K15680; EC 1.1.1.146]
* HSD11B1 (126949052): corticosteroid 11-beta-dehydrogenase isozyme 1 [K15680; EC 1.1.1.146]
* 126942025: cytochrome P450 family 2 subfamily A13 [K17685; EC 1.14.14.1]
* 126942026: cytochrome P450 family 2 subfamily A13 [K17685; EC 1.14.14.1]
* 126942027: cytochrome P450 family 2 subfamily A13 [K17685; EC 1.14.14.1]
* 126950475: cytochrome P450 family 3 subfamily A4 [K17689; EC 1.14.13.32, 1.14.14.55, 1.14.14.56, 1.14.14.57, 1.14.14.73, 1.14.14.-]
* 126950477: cytochrome P450 family 3 subfamily A5 [K17690; EC 1.14.14.1]
* 126950476: cytochrome P450 family 3 subfamily A7 [K17691; EC 1.14.14.1]
* 126950478: cytochrome P450 family 3 subfamily A43 [K17692; EC 1.14.14.1]
* 126962030: cytochrome P450 family 2 subfamily C8 [K17718; EC 1.14.14.1]
* 126962037: cytochrome P450 family 2 subfamily C8 [K17718; EC 1.14.14.1]
* 126962028: cytochrome P450 family 2 subfamily C9 [K17719; EC 1.14.14.51, 1.14.14.52, 1.14.14.53, 1.14.14.-]
* 126962032: cytochrome P450 family 2 subfamily C9 [K17719; EC 1.14.14.51, 1.14.14.52, 1.14.14.53, 1.14.14.-]
* 126962034: cytochrome P450 family 2 subfamily C18 [K17720; EC 1.14.14.1]
* 126962041: cytochrome P450 family 2 subfamily C18 [K17720; EC 1.14.14.1]

Name of this pathway: Chemical carcinogenesis - DNA adducts - Macaca thibetana thibetana (Pere David's macaque)
KEGG pathway mthb05204
Class: Human Diseases > Cancer: overview
